Organism: Nonomuraea soli. Proteins placed by automatic annotation (unreviewed entries).

Sub-pathway: 1,4-dihydroxy-2-naphthoate from chorismate
Step 2 of 7: 2-succinyl-5-enolpyruvyl-6-hydroxy-3-cyclohexene-1-carboxylic-acid synthase (EC 2.2.1.9). Genes: menD (HNR30_007760, A0A7W0CSG6)
  isochorismate + 2-oxoglutarate + H(+) = 5-enolpyruvoyl-6-hydroxy-2-succinyl-cyclohex-3-ene-1-carboxylate + CO2 [RHEA:25593]
Step 4 of 7: o-succinylbenzoate synthase (EC 4.2.1.113). Genes: menC (HNR30_007759, A0A7W0CS76)
  (1R,6R)-6-hydroxy-2-succinyl-cyclohexa-2,4-diene-1-carboxylate = 2-succinylbenzoate + H2O [RHEA:10196]
Step 6 of 7: 1,4-dihydroxy-2-naphthoyl-CoA synthase (EC 4.1.3.36). Genes: menB (HNR30_003298, A0A7W0CIQ6)
  2-succinylbenzoyl-CoA + H(+) = 1,4-dihydroxy-2-naphthoyl-CoA + H2O [RHEA:26562]

Not placed at a step:
Other members. Genes: HNR30_003397 (A0A7W0CIY3), HNR30_007536 (A0A7W0CRW9)

Pathway: 1,4-dihydroxy-2-naphthoate biosynthesis (quinol/quinone metabolism) in Nonomuraea soli.
